# RNA biosynthesis > RNA polymerase III-dependent transcription > regulatory protein (MAF1)

Organism: Lotus japonicus
Source: MapMan bin assignment (PLAZA 5.0)

Genes assigned to this bin (1):
- Lj5g0002039

Identifier: 15.4.7
Parent bin: RNA biosynthesis > RNA polymerase III-dependent transcription
